Protein modification > lipidation > glycophosphatidylinositol (GPI) anchor addition > GPI pre-assembly > GPI N-acetylglucosamine transferase complex
Coffea canephora, MapMan bin assignment (PLAZA 5.0)

Identifier: 18.3.4.1.1
Parent bin: Protein modification > lipidation > glycophosphatidylinositol (GPI) anchor addition > GPI pre-assembly
Child terms with annotated genes: Protein modification > lipidation > glycophosphatidylinositol (GPI) anchor addition > GPI pre-assembly > GPI N-acetylglucosamine transferase complex > component PIG-A (1); Protein modification > lipidation > glycophosphatidylinositol (GPI) anchor addition > GPI pre-assembly > GPI N-acetylglucosamine transferase complex > component PIG-C (1); Protein modification > lipidation > glycophosphatidylinositol (GPI) anchor addition > GPI pre-assembly > GPI N-acetylglucosamine transferase complex > component PIG-H (1); Protein modification > lipidation > glycophosphatidylinositol (GPI) anchor addition > GPI pre-assembly > GPI N-acetylglucosamine transferase complex > component PIG-P (1); Protein modification > lipidation > glycophosphatidylinositol (GPI) anchor addition > GPI pre-assembly > GPI N-acetylglucosamine transferase complex > component PIG-Q (1); Protein modification > lipidation > glycophosphatidylinositol (GPI) anchor addition > GPI pre-assembly > GPI N-acetylglucosamine transferase complex > component PIG-Y (1)

Protein modification > lipidation > glycophosphatidylinositol (GPI) anchor addition > GPI pre-assembly > GPI N-acetylglucosamine transferase complex > component PIG-A (1):
- Cc01_g10730

Protein modification > lipidation > glycophosphatidylinositol (GPI) anchor addition > GPI pre-assembly > GPI N-acetylglucosamine transferase complex > component PIG-C (1):
- Cc09_g05360

Protein modification > lipidation > glycophosphatidylinositol (GPI) anchor addition > GPI pre-assembly > GPI N-acetylglucosamine transferase complex > component PIG-H (1):
- Cc07_g11900

Protein modification > lipidation > glycophosphatidylinositol (GPI) anchor addition > GPI pre-assembly > GPI N-acetylglucosamine transferase complex > component PIG-P (1):
Cc02_g25750

Protein modification > lipidation > glycophosphatidylinositol (GPI) anchor addition > GPI pre-assembly > GPI N-acetylglucosamine transferase complex > component PIG-Q (1):
Cc06_g18470

Protein modification > lipidation > glycophosphatidylinositol (GPI) anchor addition > GPI pre-assembly > GPI N-acetylglucosamine transferase complex > component PIG-Y (1):
- Cc01_g05050
